One subsystem of EMBL GEMs Chromohalobacter salexigens DSM 3043, a genome-scale metabolic model of Chromohalobacter salexigens DSM 3043: 5 reactions and 2 genes.
The model file names no subsystems; reactions are grouped by the subsystem or pathway that their identifiers have in BiGG, VMH, KEGG or MetaCyc, so a group may be only a fragment of its pathway.

1. Nicotinate-mononucleotide adenylyltransferase, EC 6.3.5.1
   ATP + Deamino-NAD+ + L-Glutamine + H2O → AMP + L-Glutamate + H+ + NAD+ + Diphosphate  (cytosol)
   Genes: CSAL_RS02530

2. Nicotinamide ribonucleotide phosphohydrolase, EC 3.1.3.5
   H2O + NMN → Phosphate + N Ribosylnicotinamide C11H15N2O5  (cytosol)
   Genes: sucC

3. Purine nucleoside phosphorylase, EC 2.4.2.1
   Phosphate + N Ribosylnicotinamide C11H15N2O5 ⇌ H+ + Nicotinamide + Alpha-D-Ribose 1-phosphate  (cytosol)

4. Nucleotide phosphatase, EC 2.4.2.1
   H+ + Nicotinate + Alpha-D-Ribose 1-phosphate → Phosphate + Nicotinate D-ribonucleoside  (cytosol)

5. Nicotinate D-ribonucleotide synthase (ATP), EC 2.7.1.173
   ATP + Nicotinate D-ribonucleoside → ADP + H+ + Nicotinate D-ribonucleotide  (cytosol)
   Genes: sucC

Genes: CSAL_RS02530, sucC

Subsystem: NAD Metabolism